L-homocysteine biosynthesis in Halopolyspora algeriensis

Class: Amino-acid biosynthesis. Proteins placed by automatic annotation (unreviewed entries).

Sub-pathway: L-homocysteine from S-adenosyl-L-homocysteine
Step 1 of 1: adenosylhomocysteinase (EC 3.13.2.1). Genes: ahcY (DFQ14_12322, A0A368VDZ3)
  S-adenosyl-L-homocysteine + H2O = L-homocysteine + adenosine [RHEA:21708]
